beta-Alanine metabolism - Clostridium manihotivorum
KEGG pathway cmah00410
Organism: Clostridium manihotivorum (Prokaryotes > Bacteria > Clostridia > Clostridium)
Derived from the reference map by orthology, which does not show that the pathway is active here.
Class: Metabolism > Metabolism of other amino acids

Reactions:
Propanoyl-CoA <=> Propenoyl-CoA. Electron-transferring flavoprotein + Propanoyl-CoA <=> Reduced electron-transferring flavoprotein + Propenoyl-CoA (R04432, EC 1.3.8.1). Catalysed by butyryl-CoA dehydrogenase: C1I91_05410.
beta-Alanine => Pantothenate. ATP + (R)-Pantoate + beta-Alanine <=> AMP + Diphosphate + Pantothenate (R02473, EC 6.3.2.1). Catalysed by pantoate--beta-alanine ligase: C1I91_13510.
L-Aspartate => beta-Alanine. L-Aspartate <=> beta-Alanine + CO2 (R00489, EC 4.1.1.11). Catalysed by aspartate 1-decarboxylase: C1I91_13505.
